Amino acid metabolism > amino acid degradation > gamma-aminobutyrate (GABA) > gamma-aminobutyric acid pyruvate transaminase
Beta vulgaris subsp. vulgaris, MapMan bin assignment (MapMan store resource 534)

Identifier: 4.6.2.1
Parent bin: Amino acid metabolism > amino acid degradation > gamma-aminobutyrate (GABA)

Genes assigned to this bin (1):
- bv6_132200_rgkp
